Organism: Deinococcus maricopensis DSM 21211. Proteins placed by automatic annotation (unreviewed entries).

Other members. Genes: efp (Deima_2118, E8U9M1)

Pathway: polypeptide chain elongation (protein biosynthesis) in Deinococcus maricopensis DSM 21211.
